Organism: Marnyiella aurantia. Proteins placed by automatic annotation (unreviewed entries).

Member: glycine hydroxymethyltransferase (EC 2.1.2.1). Genes: glyA (H2507_09850, A0A7D7QZ80)
  (6R)-5,10-methylene-5,6,7,8-tetrahydrofolate + glycine + H2O = (6S)-5,6,7,8-tetrahydrofolate + L-serine [RHEA:15481]
Member: formate--tetrahydrofolate ligase (EC 6.3.4.3). Genes: fhs (H2507_09335, A0A7D7QWV6)
  (6S)-5,6,7,8-tetrahydrofolate + formate + ATP = (6R)-10-formyltetrahydrofolate + ADP + phosphate [RHEA:20221]
Member: methenyltetrahydrofolate cyclohydrolase (EC 3.5.4.9); methylenetetrahydrofolate dehydrogenase (NADP(+)) (EC 1.5.1.5). Genes: folD (H2507_06990, A0A7D7R4Q5)
  (6R)-5,10-methenyltetrahydrofolate + H2O = (6R)-10-formyltetrahydrofolate + H(+) [RHEA:23700]
  (6R)-5,10-methylene-5,6,7,8-tetrahydrofolate + NADP(+) = (6R)-5,10-methenyltetrahydrofolate + NADPH [RHEA:22812]

Pathway: tetrahydrofolate interconversion (one-carbon metabolism) in Marnyiella aurantia.
